AGORA2 Lachnospiraceae nov ERR1203964: Histidine metabolism
Organism: Lachnospiraceae nov ERR1203964
11 reactions and 11 genes.
Reactions are grouped by the subsystem they have in other AGORA2 strains.

- ATP + 5-Phospho-alpha-D-ribose 1-diphosphate => Diphosphate + 1-(5-Phosphoribosyl)-ATP in the cytoplasm. ATP phosphoribosyltransferase (EC 2.4.2.17), encoded by ERR1203964.contigs.RAST.CDS.1581 or (unknown gene and ERR1203964.contigs.RAST.CDS.1580). MetaNetX MNXR68424.
- H2O + 1-(5-Phosphoribosyl)-ATP => H+ + Diphosphate + 1-(5-Phosphoribosyl)-AMP in the cytoplasm. phosphoribosyl-ATP pyrophosphatase (EC 3.6.1.31), encoded by ERR1203964.contigs.RAST.CDS.1584 and ERR1203964.contigs.RAST.CDS.1584. MetaNetX MNXR4426.
- H2O + 1-(5-Phosphoribosyl)-AMP => 1-(5-Phosphoribosyl)-5-[(5-phosphoribosylamino)methylideneamino]imidazole-4-carboxamide in the cytoplasm. phosphoribosyl-AMP cyclohydrolase (EC 3.5.4.19), encoded by ERR1203964.contigs.RAST.CDS.1584 and ERR1203964.contigs.RAST.CDS.1584. MetaNetX MNXR4424.
- 1-(5-Phosphoribosyl)-5-[(5-phosphoribosylamino)methylideneamino]imidazole-4-carboxamide <=> 5-[(5-phospho-1-deoxyribulos-1-ylamino)methylideneamino]-1-(5-phosphoribosyl)imidazole-4-carboxamide in the cytoplasm. 1-(5-phosphoribosyl)-5-[(5-phosphoribosylamino)methylideneamino)imidazole-4-carboxamide isomerase (EC 5.3.1.16), encoded by ERR1203964.contigs.RAST.CDS.1584 or ERR1203964.contigs.RAST.CDS.3132. MetaNetX MNXR4439.
- L-glutamine + 5-[(5-phospho-1-deoxyribulos-1-ylamino)methylideneamino]-1-(5-phosphoribosyl)imidazole-4-carboxamide => 5-Amino-1-(5-Phospho-D-ribosyl)imidazole-4-carboxamide + D-erythro-1-(Imidazol-4-yl)glycerol 3-phosphate + L-glutamate + H+ in the cytoplasm. Imidazole-glycerol-3-phosphate synthase (EC 2.4.2.-), encoded by ERR1203964.contigs.RAST.CDS.605 and ERR1203964.contigs.RAST.CDS.604. MetaNetX MNXR31741.
- D-erythro-1-(Imidazol-4-yl)glycerol 3-phosphate => H2O + 3-(Imidazol-4-yl)-2-oxopropyl phosphate in the cytoplasm. imidazoleglycerol-phosphate dehydratase (EC 4.2.1.19), encoded by ERR1203964.contigs.RAST.CDS.1583. MetaNetX MNXR3090.
- 2-Oxoglutarate + L-Histidinol phosphate <=> L-glutamate + 3-(Imidazol-4-yl)-2-oxopropyl phosphate in the cytoplasm. Histidinol-phosphate aminotransferase (EC 2.6.1.9), encoded by ERR1203964.contigs.RAST.CDS.3308 and unknown gene. MetaNetX MNXR31722.
- H2O + L-Histidinol phosphate => L-Histidinol + phosphate in the cytoplasm. histidinol-phosphatase (EC 3.1.3.15), encoded by ERR1203964.contigs.RAST.CDS.3686. MetaNetX MNXR2969.
- L-Histidinol + NAD+ <=> H+ + L-Histidinal + NADH in the cytoplasm. L-histidinol:NAD+ oxidoreductase, encoded by ERR1203964.contigs.RAST.CDS.1582. MetaNetX MNXR58251.
- H2O + L-Histidinal + NAD+ => 2 H+ + L-histidine + NADH in the cytoplasm. L-histidinal:NAD+ oxidoreductase, encoded by ERR1203964.contigs.RAST.CDS.1582. MetaNetX MNXR59227.
- H2O + imidazole-4-acetaldehyde + NAD+ => 2 H+ + imidazol-4-ylacetate + NADH in the cytoplasm. Imidazole Acetaldeyde Dehydrogenase (EC 1.2.1.3), encoded by ERR1203964.contigs.RAST.CDS.161. Rhea 31062; KEGG R04065; MetaNetX MNXR95745.